Organism: Alicycliphilus denitrificans K601. Proteins placed by automatic annotation (unreviewed entries).

Sub-pathway: CoA from (R)-pantothenate
Step 1 of 5: pantothenate kinase (EC 2.7.1.33). Genes: coaX (Alide2_0604, F4G5C8)
  (R)-pantothenate + ATP = (R)-4'-phosphopantothenate + ADP + H(+) [RHEA:16373]
Step 3 of 5: phosphopantothenoylcysteine decarboxylase (EC 4.1.1.36); phosphopantothenate--cysteine ligase (CTP) (EC 6.3.2.5). Genes: coaBC (Alide2_3792, F4GF13)
  N-[(R)-4-phosphopantothenoyl]-L-cysteine + H(+) = (R)-4'-phosphopantetheine + CO2 [RHEA:16793]
  (R)-4'-phosphopantothenate + L-cysteine + CTP = N-[(R)-4-phosphopantothenoyl]-L-cysteine + CMP + diphosphate + H(+) [RHEA:19397]
Step 4 of 5: pantetheine-phosphate adenylyltransferase (EC 2.7.7.3). Genes: coaD (Alide2_0988, F4G9I1)
  (R)-4'-phosphopantetheine + ATP + H(+) = 3'-dephospho-CoA + diphosphate [RHEA:19801]
Step 5 of 5: dephospho-CoA kinase (EC 2.7.1.24). Genes: coaE (Alide2_0871, F4G7Y1)
  3'-dephospho-CoA + ATP = ADP + CoA + H(+) [RHEA:18245]

Pathway: coenzyme A biosynthesis (cofactor biosynthesis) in Alicycliphilus denitrificans K601.
